Organism: Ectothiorhodospira marina. Proteins placed by automatic annotation (unreviewed entries).

Member: glycerol-3-phosphate dehydrogenase [NAD(P)(+)] (EC 1.1.1.94); glycerol-3-phosphate dehydrogenase (NAD(+)) (EC 1.1.1.8). Genes: gpsA (SAMN05444515_104164, A0A1H7JEK8)
  sn-glycerol 3-phosphate + NAD(+) = dihydroxyacetone phosphate + NADH + H(+) [RHEA:11092]
  sn-glycerol 3-phosphate + NADP(+) = dihydroxyacetone phosphate + NADPH + H(+) [RHEA:11096]

Pathway: glycerophospholipid metabolism (membrane lipid metabolism) in Ectothiorhodospira marina.
